# Protein processing in endoplasmic reticulum - Cyanothece sp. PCC 7425
KEGG pathway cyn04141
Organism: Cyanothece sp. PCC 7425 (Prokaryotes > Bacteria > Cyanobacteriota > Cyanothece)
Derived from the reference map by orthology, which does not show that the pathway is active here.
Class: Genetic Information Processing > Folding, sorting and degradation

[Genes]
* Cyan7425_2005: ATP-binding region ATPase domain protein [K04079]
* Cyan7425_2122: heat shock protein Hsp20 [K13993]
* Cyan7425_2657: heat shock protein Hsp20 [K13993]
* Cyan7425_4128: heat shock protein Hsp20 [K13993]
* Cyan7425_4819: heat shock protein Hsp20 [K13993]
